UDP-N-acetyl-alpha-D-glucosamine biosynthesis in Weissella oryzae SG25

Class: Nucleotide-sugar biosynthesis. Proteins placed by automatic annotation (unreviewed entries).

Sub-pathway: UDP-N-acetyl-alpha-D-glucosamine from N-acetyl-alpha-D-glucosamine 1-phosphate
Step 1 of 1: UDP-N-acetylglucosamine diphosphorylase (EC 2.7.7.23); glucosamine-1-phosphate N-acetyltransferase (EC 2.3.1.157). Genes: glmU (WOSG25_060570, A0A069CU62)
  N-acetyl-alpha-D-glucosamine 1-phosphate + UTP + H(+) = UDP-N-acetyl-alpha-D-glucosamine + diphosphate [RHEA:13509]
  alpha-D-glucosamine 1-phosphate + acetyl-CoA = N-acetyl-alpha-D-glucosamine 1-phosphate + CoA + H(+) [RHEA:13725]
